geranyl diphosphate biosynthesis

Organism: Cucumis melo
Source: MuskmelonCyc enzyme list, placed on PMN pathways by enzyme name (computationally predicted pathway/genome database)

Reaction steps:
1. prenyl diphosphate + 3-methylbut-3-en-1-yl diphosphate => geranyl diphosphate + diphosphate (EC 2.5.1.1; GPPSYN-RXN)
   enzyme: geranyl diphosphate synthase, encoded by MELO3C007109.2, MELO3C013320.2, MELO3C024982.2

Genes (3): MELO3C007109.2, MELO3C013320.2, MELO3C024982.2

Identifier: PWY-5122
Synonyms: GPP biosynthesis
Pathway class: All-trans Polyprenyl Diphosphate Biosynthesis
Linked pathways: 3-methylbut-3-en-1-yl diphosphate -> methylerythritol phosphate pathway I
Evidence in the reference record: experimental

Summary (from the reference record of this pathway):
General Information: geranyl diphosphate (geranyl pyrophosphate, GPP) is the universal precursor of several classes of compounds, including the monoterpenes, a diverse group of compounds crucial for numerous biological roles. In plants monoterpenes are involved in defence against herbivores and pathogens, allelopathic interactions and pollination. Monoterpenes are also amongst the most important constituents of flavorings and fragrances for human consumption and can serve as therapeutic agents in human medicine (for review see [PMID 11069698]). GPP is produced by geranyl pyrophosphate synthases which catalyze the condensation of 3-methylbut-3-en-1-yl diphosphate (isopentenyl pyrophosphate, IPP) with prenyl diphosphate (dimethylallyl pyrophosphate, DMAPP) following a head-to-tail mechanism. In plants GPP is synthesized in plastids; IPP and DMAPP originate from the methylerythritol phosphate pathway I.
